Organism: Streptomonospora litoralis. Proteins placed by automatic annotation (unreviewed entries).

Sub-pathway: L-tryptophan from chorismate
Step 1 of 5: anthranilate synthase (EC 4.1.3.27). Genes: trpE (EKD16_11715, A0A4P6Q0H6)
  chorismate + L-glutamine = anthranilate + pyruvate + L-glutamate + H(+) [RHEA:21732]
Step 2 of 5: anthranilate phosphoribosyltransferase (EC 2.4.2.18). Genes: trpD1 (EKD16_10005, A0A4P6Q4D1)
  N-(5-phospho-beta-D-ribosyl)anthranilate + diphosphate = 5-phospho-alpha-D-ribose 1-diphosphate + anthranilate [RHEA:11768]
Step 3 of 5: phosphoribosylanthranilate isomerase (EC 5.3.1.24). Genes: trpF (EKD16_15790, A0A4P6Q3X8)
  N-(5-phospho-beta-D-ribosyl)anthranilate = 1-(2-carboxyphenylamino)-1-deoxy-D-ribulose 5-phosphate [RHEA:21540]
Step 4 of 5: indole-3-glycerol-phosphate synthase (EC 4.1.1.48). Genes: trpC1 (EKD16_10790, A0A4P6Q507), trpC2 (EKD16_15795, A0A4P6Q6C1)
  1-(2-carboxyphenylamino)-1-deoxy-D-ribulose 5-phosphate + H(+) = (1S,2R)-1-C-(indol-3-yl)glycerol 3-phosphate + CO2 + H2O [RHEA:23476]
Step 5 of 5: tryptophan synthase (EC 4.2.1.20). Genes: trpA1 (EKD16_10800, A0A4P6Q021), trpB (EKD16_10795, A0A4P6Q0E5), trpA2 (EKD16_15775, A0A4P6Q7U2)
  (1S,2R)-1-C-(indol-3-yl)glycerol 3-phosphate + L-serine = D-glyceraldehyde 3-phosphate + L-tryptophan + H2O [RHEA:10532]

Pathway: L-tryptophan biosynthesis (amino-acid biosynthesis) in Streptomonospora litoralis.
